Lipid metabolism > fatty acid metabolism > plastidial fatty acid synthase (ptFAS) system > ketoacyl-ACP synthase (ptKAS) activities > ketoacyl-ACP synthase I
Cucumis sativus, MapMan bin assignment (MapMan store resource 536)

Identifier: 5.1.4.2.1
Parent bin: Lipid metabolism > fatty acid metabolism > plastidial fatty acid synthase (ptFAS) system > ketoacyl-ACP synthase (ptKAS) activities

Genes assigned to this bin (1):
- csav3_1g032580
